Chlorophyll cycle

Organism: Erythranthe guttata
Source: Plant Reactome R-MGU-1119320; GO: chlorophyll cycle (GO:0033354)

Inferred computationally, by protein orthology, from the curated rice pathway; names of forms and residue numbers follow that pathway's proteins.

Parent pathway: Cofactor biosyntheses

Steps:

1. chlorophyll a+diphosphate->chlorophyllide a+phytyl-PP
Equation: chlorophyll a + PPi -> chlorophyllide a + phytyl-PP
Location: plastid stroma
Where:
  phytyl-PP = (E)-3,7,11,15-tetramethylhexadec-2-en-1-yl diphosphate